Ubiquinone biosynthesis in Aspergillus oryzae RIB40

Class: Cofactor biosynthesis. Proteins placed by automatic annotation (unreviewed entries).

Member: 2-methoxy-6-polyprenyl-1,4-benzoquinol methylase (EC 2.1.1.201). Genes: COQ5 (AO090001000559, Q2UMZ7)
  a 2-methoxy-6-(all-trans-polyprenyl)benzene-1,4-diol + S-adenosyl-L-methionine = a 5-methoxy-2-methyl-3-(all-trans-polyprenyl)benzene-1,4-diol + S-adenosyl-L-homocysteine + H(+) [RHEA:28286]
Member: 3-demethylubiquinol 3-O-methyltransferase (EC 2.1.1.64); polyprenyldihydroxybenzoate methyltransferase (EC 2.1.1.114). Genes: COQ3 (AO090003001180, Q2UJK0)
  a 3-demethylubiquinol + S-adenosyl-L-methionine = a ubiquinol + S-adenosyl-L-homocysteine + H(+) [RHEA:44380]
  a 3-demethylubiquinone + S-adenosyl-L-methionine = a ubiquinone + S-adenosyl-L-homocysteine [RHEA:81215]
  a 3,4-dihydroxy-5-(all-trans-polyprenyl)benzoate + S-adenosyl-L-methionine = a 4-hydroxy-3-methoxy-5-(all-trans-polyprenyl)benzoate + S-adenosyl-L-homocysteine + H(+) [RHEA:44452]
Member: 4-hydroxybenzoate polyprenyltransferase (EC 2.5.1.39). Genes: AO090023001001 (Q2UG29)
  an all-trans-polyprenyl diphosphate + 4-hydroxybenzoate = a 4-hydroxy-3-(all-trans-polyprenyl)benzoate + diphosphate [RHEA:44504]
Member: 3-demethoxyubiquinol 3-hydroxylase (EC 1.14.99.60). Genes: COQ7 (AO090011000456, Q2U0F8)
  a 5-methoxy-2-methyl-3-(all-trans-polyprenyl)benzene-1,4-diol + AH2 + O2 = a 3-demethylubiquinol + A + H2O [RHEA:50908]
Member: 2-methoxy-6-polyprenylphenol 4-hydroxylase (EC 1.14.15.46); 4-hydroxy-3-polyprenylbenzoate 5-hydroxylase (EC 1.14.15.45). Genes: COQ6 (AO090009000294, Q2UUJ2)
  a 2-methoxy-6-(all-trans-polyprenyl)phenol + 2 reduced [2Fe-2S]-[ferredoxin] + O2 + 2 H(+) = a 2-methoxy-6-(all-trans-polyprenyl)benzene-1,4-diol + 2 oxidized [2Fe-2S]-[ferredoxin] + H2O [RHEA:81183]
  a 4-hydroxy-3-(all-trans-polyprenyl)benzoate + 2 reduced [2Fe-2S]-[ferredoxin] + O2 + 2 H(+) = a 3,4-dihydroxy-5-(all-trans-polyprenyl)benzoate + 2 oxidized [2Fe-2S]-[ferredoxin] + H2O [RHEA:81195]
Other members. Genes: AO090009000188 (Q2UUT2)
